# Xylene degradation - Flavobacterium faecale
KEGG pathway ffa00622
Organism: Flavobacterium faecale (Prokaryotes > Bacteria > Bacteroidota > Flavobacterium)
Derived from the reference map by orthology, which does not show that the pathway is active here.
Class: Metabolism > Xenobiotics biodegradation and metabolism

## Reactions
- 4-Methylcatechol => 2-Hydroxy-5-methyl-cis,cis-muconic semialdehyde. 4-Methylcatechol + Oxygen <=> 2-Hydroxy-5-methyl-cis,cis-muconic semialdehyde (R05295, EC 1.13.11.2). Catalysed by catechol 2,3-dioxygenase: FFWV33_15720.
- 2,3-Dihydroxytoluene => 2-Hydroxy-6-keto-2,4-heptadienoate. 2,3-Dihydroxytoluene + Oxygen <=> 2-Hydroxy-6-keto-2,4-heptadienoate (R04089, EC 1.13.11.2). Catalysed by catechol 2,3-dioxygenase: FFWV33_15720.
